Organism: Rhodococcus erythropolis PR4. Proteins placed by automatic annotation (unreviewed entries).

Member: glycine hydroxymethyltransferase (EC 2.1.2.1). Genes: glyA (RER_39140, C1A1Y7), glyA (RER_42520, C1A2X5)
  (6R)-5,10-methylene-5,6,7,8-tetrahydrofolate + glycine + H2O = (6S)-5,6,7,8-tetrahydrofolate + L-serine [RHEA:15481]
Member: methylenetetrahydrofolate reductase (NADH) (EC 1.5.1.54); methylenetetrahydrofolate reductase [NAD(P)H] (EC 1.5.1.20). Genes: metF (RER_35690, C1A0Z2)
  (6S)-5-methyl-5,6,7,8-tetrahydrofolate + NAD(+) = (6R)-5,10-methylene-5,6,7,8-tetrahydrofolate + NADH + H(+) [RHEA:19821]
Member: methylenetetrahydrofolate dehydrogenase (NADP(+)) (EC 1.5.1.5); methenyltetrahydrofolate cyclohydrolase (EC 3.5.4.9). Genes: folD (RER_19980, C0ZWH1)
  (6R)-5,10-methylene-5,6,7,8-tetrahydrofolate + NADP(+) = (6R)-5,10-methenyltetrahydrofolate + NADPH [RHEA:22812]
  (6R)-5,10-methenyltetrahydrofolate + H2O = (6R)-10-formyltetrahydrofolate + H(+) [RHEA:23700]
Member: methenyltetrahydrofolate cyclohydrolase (EC 3.5.4.9); methylenetetrahydrofolate dehydrogenase (NADP(+)) (EC 1.5.1.5). Genes: folD (RER_33430, C1A0B6)
  (6R)-5,10-methenyltetrahydrofolate + H2O = (6R)-10-formyltetrahydrofolate + H(+) [RHEA:23700]
  (6R)-5,10-methylene-5,6,7,8-tetrahydrofolate + NADP(+) = (6R)-5,10-methenyltetrahydrofolate + NADPH [RHEA:22812]

Pathway: tetrahydrofolate interconversion (one-carbon metabolism) in Rhodococcus erythropolis PR4.
